One subsystem of KBase model GCF_000830985.1, a genome-scale metabolic model of Marinobacter similis: 3 reactions and 7 genes.
The model file names no subsystems; reactions are grouped by the subsystem or pathway that their identifiers have in BiGG, VMH, KEGG or MetaCyc, so a group may be only a fragment of its pathway.

- NADH + H+ + Butanal <=> NAD + n-Butanol in the cytosol. rxn02527 (EC 1.1.1.-), encoded by AU14_RS17285.
- NAD + D-Malate => NADH + CO2 + Pyruvate in the cytosol. (R)-Malate:NAD+ oxidoreductase (decarboxylating) (EC 1.1.1.83), encoded by AU14_RS09420.
- ATP + CoA + Acetoacetate => PPi + AMP + H+ + Acetoacetyl-CoA in the cytosol. Acetoacetate:CoA ligase (AMP-forming) (EC 6.2.1.16), encoded by AU14_RS06240 and AU14_RS15610 and AU14_RS10175 and AU14_RS15645 and AU14_RS15775.

Subsystem: Butanoate metabolism